Fatty acid biosynthesis - Faecalibacterium taiwanense
KEGG pathway ftk00061
Organism: Faecalibacterium taiwanense (Prokaryotes > Bacteria > Clostridia > Faecalibacterium)
The steps and any description are KEGG's general ones. This genome's genes are matched to them by orthology.
Only part of this genome's gene assignments is listed here.
Class: Metabolism > Lipid metabolism

Fatty acid biosynthesis, elongation (module M00083, complete in this genome)
1. Acetyl-[acyl-carrier protein] + Malonyl-[acyl-carrier protein] => Acetoacetyl-[acp]. Acetyl-[acyl-carrier protein] + Malonyl-[acyl-carrier protein] <=> Acetoacetyl-[acp] + CO2 + Acyl-carrier protein (R04355, EC 2.3.1.179). Catalysed by 3-oxoacyl-[acyl-carrier-protein] synthase II: fabF (PXT33_006220).
2. Acetoacetyl-[acp] <=> (3R)-3-Hydroxybutanoyl-[acyl-carrier protein]. (3R)-3-Hydroxybutanoyl-[acyl-carrier protein] + NADP+ <=> Acetoacetyl-[acp] + NADPH + H+ (R04533, EC 1.1.1.100). Catalysed by 3-oxoacyl-[acyl-carrier protein] reductase: fabG (PXT33_006225), fabG (PXT33_013900).
3. (3R)-3-Hydroxybutanoyl-[acyl-carrier protein] <=> But-2-enoyl-[acyl-carrier protein]. (3R)-3-Hydroxybutanoyl-[acyl-carrier protein] <=> But-2-enoyl-[acyl-carrier protein] + H2O (R04428, EC 4.2.1.59). Catalysed by 3-hydroxyacyl-[acyl-carrier-protein] dehydratase: fabZ (PXT33_006215).
4. But-2-enoyl-[acyl-carrier protein] <=> Butyryl-[acp]. Reaction R04429 or R04430.
5. Butyryl-[acp] + Malonyl-[acyl-carrier protein] => 3-Oxohexanoyl-[acp]. Butyryl-[acp] + Malonyl-[acyl-carrier protein] <=> 3-Oxohexanoyl-[acp] + CO2 + Acyl-carrier protein (R04952, EC 2.3.1.179). Catalysed by 3-oxoacyl-[acyl-carrier-protein] synthase II: fabF.
6. 3-Oxohexanoyl-[acp] <=> (3R)-3-Hydroxyhexanoyl-[acyl-carrier protein]. (3R)-3-Hydroxyhexanoyl-[acyl-carrier protein] + NADP+ <=> 3-Oxohexanoyl-[acp] + NADPH + H+ (R04953, EC 1.1.1.100). Catalysed by 3-oxoacyl-[acyl-carrier protein] reductase: fabG.
7. (3R)-3-Hydroxyhexanoyl-[acyl-carrier protein] <=> trans-Hex-2-enoyl-[acp]. (3R)-3-Hydroxyhexanoyl-[acyl-carrier protein] <=> trans-Hex-2-enoyl-[acp] + H2O (R04954, EC 4.2.1.59). Catalysed by 3-hydroxyacyl-[acyl-carrier-protein] dehydratase: fabZ.
8. trans-Hex-2-enoyl-[acp] <=> Hexanoyl-[acp]. Reaction R04955 or R04956.
9. Hexanoyl-[acp] + Malonyl-[acyl-carrier protein] => 3-Oxooctanoyl-[acp]. Hexanoyl-[acp] + Malonyl-[acyl-carrier protein] <=> 3-Oxooctanoyl-[acp] + CO2 + Acyl-carrier protein (R04957, EC 2.3.1.179). Catalysed by 3-oxoacyl-[acyl-carrier-protein] synthase II: fabF.
10. 3-Oxooctanoyl-[acp] <=> (3R)-3-Hydroxyoctanoyl-[acyl-carrier protein]. (3R)-3-Hydroxyoctanoyl-[acyl-carrier protein] + NADP+ <=> 3-Oxooctanoyl-[acp] + NADPH + H+ (R04536, EC 1.1.1.100). Catalysed by 3-oxoacyl-[acyl-carrier protein] reductase: fabG.
11. (3R)-3-Hydroxyoctanoyl-[acyl-carrier protein] <=> trans-Oct-2-enoyl-[acp]. (3R)-3-Hydroxyoctanoyl-[acyl-carrier protein] <=> trans-Oct-2-enoyl-[acp] + H2O (R04537, EC 4.2.1.59). Catalysed by 3-hydroxyacyl-[acyl-carrier-protein] dehydratase: fabZ.
12. trans-Oct-2-enoyl-[acp] <=> Octanoyl-[acp]. Reaction R04958 or R04959.
13. Octanoyl-[acp] + Malonyl-[acyl-carrier protein] => 3-Oxodecanoyl-[acp]. Octanoyl-[acp] + Malonyl-[acyl-carrier protein] <=> 3-Oxodecanoyl-[acp] + CO2 + Acyl-carrier protein (R04960, EC 2.3.1.179). Catalysed by 3-oxoacyl-[acyl-carrier-protein] synthase II: fabF.
14. 3-Oxodecanoyl-[acp] <=> (3R)-3-Hydroxydecanoyl-[acyl-carrier protein]. (3R)-3-Hydroxydecanoyl-[acyl-carrier protein] + NADP+ <=> 3-Oxodecanoyl-[acp] + NADPH (R04534, EC 1.1.1.100). Catalysed by 3-oxoacyl-[acyl-carrier protein] reductase: fabG.
15. (3R)-3-Hydroxydecanoyl-[acyl-carrier protein] <=> trans-Dec-2-enoyl-[acp]. (3R)-3-Hydroxydecanoyl-[acyl-carrier protein] <=> trans-Dec-2-enoyl-[acp] + H2O (R04535, EC 4.2.1.59). Catalysed by 3-hydroxyacyl-[acyl-carrier-protein] dehydratase: fabZ.
16. trans-Dec-2-enoyl-[acp] <=> Decanoyl-[acp]. Reaction R04961 or R04962.
17. Decanoyl-[acp] + Malonyl-[acyl-carrier protein] => 3-Oxododecanoyl-[acp]. Decanoyl-[acp] + Malonyl-[acyl-carrier protein] <=> 3-Oxododecanoyl-[acp] + CO2 + Acyl-carrier protein (R04963, EC 2.3.1.179). Catalysed by 3-oxoacyl-[acyl-carrier-protein] synthase II: fabF.
18. 3-Oxododecanoyl-[acp] <=> (3R)-3-Hydroxydodecanoyl-[acyl-carrier protein]. (3R)-3-Hydroxydodecanoyl-[acyl-carrier protein] + NADP+ <=> 3-Oxododecanoyl-[acp] + NADPH + H+ (R04964, EC 1.1.1.100). Catalysed by 3-oxoacyl-[acyl-carrier protein] reductase: fabG.
19. (3R)-3-Hydroxydodecanoyl-[acyl-carrier protein] <=> trans-Dodec-2-enoyl-[acp]. (3R)-3-Hydroxydodecanoyl-[acyl-carrier protein] <=> trans-Dodec-2-enoyl-[acp] + H2O (R04965, EC 4.2.1.59). Catalysed by 3-hydroxyacyl-[acyl-carrier-protein] dehydratase: fabZ.
20. trans-Dodec-2-enoyl-[acp] <=> Dodecanoyl-[acyl-carrier protein]. Reaction R04724 or R04725.
21. Dodecanoyl-[acyl-carrier protein] + Malonyl-[acyl-carrier protein] => 3-Oxotetradecanoyl-[acp]. Dodecanoyl-[acyl-carrier protein] + Malonyl-[acyl-carrier protein] <=> 3-Oxotetradecanoyl-[acp] + CO2 + Acyl-carrier protein (R04726, EC 2.3.1.179). Catalysed by 3-oxoacyl-[acyl-carrier-protein] synthase II: fabF.
22. 3-Oxotetradecanoyl-[acp] <=> (3R)-3-Hydroxytetradecanoyl-[acyl-carrier protein]. (3R)-3-Hydroxytetradecanoyl-[acyl-carrier protein] + NADP+ <=> 3-Oxotetradecanoyl-[acp] + NADPH + H+ (R04566, EC 1.1.1.100). Catalysed by 3-oxoacyl-[acyl-carrier protein] reductase: fabG.
23. (3R)-3-Hydroxytetradecanoyl-[acyl-carrier protein] <=> trans-Tetradec-2-enoyl-[acp]. (3R)-3-Hydroxytetradecanoyl-[acyl-carrier protein] <=> trans-Tetradec-2-enoyl-[acp] + H2O (R04568, EC 4.2.1.59). Catalysed by 3-hydroxyacyl-[acyl-carrier-protein] dehydratase: fabZ.
24. trans-Tetradec-2-enoyl-[acp] <=> Tetradecanoyl-[acp]. Reaction R04966 or R04967.
25. Tetradecanoyl-[acp] + Malonyl-[acyl-carrier protein] => 3-Oxohexadecanoyl-[acp]. Tetradecanoyl-[acp] + Malonyl-[acyl-carrier protein] <=> 3-Oxohexadecanoyl-[acp] + CO2 + Acyl-carrier protein (R04968, EC 2.3.1.179). Catalysed by 3-oxoacyl-[acyl-carrier-protein] synthase II: fabF.
26. 3-Oxohexadecanoyl-[acp] <=> (3R)-3-Hydroxypalmitoyl-[acyl-carrier protein]. (3R)-3-Hydroxypalmitoyl-[acyl-carrier protein] + NADP+ <=> 3-Oxohexadecanoyl-[acp] + NADPH + H+ (R04543, EC 1.1.1.100). Catalysed by 3-oxoacyl-[acyl-carrier protein] reductase: fabG.
27. (3R)-3-Hydroxypalmitoyl-[acyl-carrier protein] <=> trans-Hexadec-2-enoyl-[acp]. (3R)-3-Hydroxypalmitoyl-[acyl-carrier protein] <=> trans-Hexadec-2-enoyl-[acp] + H2O (R04544, EC 4.2.1.59). Catalysed by 3-hydroxyacyl-[acyl-carrier-protein] dehydratase: fabZ.
28. trans-Hexadec-2-enoyl-[acp] <=> Hexadecanoyl-[acp]. Reaction R04969 or R04970.

Further reactions
* Acetyl-CoA <=> Malonyl-CoA. ATP + Acetyl-CoA + HCO3- <=> ADP + Orthophosphate + Malonyl-CoA (R00742, EC 6.4.1.2). Catalysed by acetyl-CoA carboxylase carboxyl transferase subunit alpha: PXT33_006250; acetyl-CoA carboxylase carboxyl transferase subunit beta: accD (PXT33_006255).
* Malonyl-CoA => Malonyl-[acyl-carrier protein]. Malonyl-CoA + Acyl-carrier protein <=> CoA + Malonyl-[acyl-carrier protein] (R01626, EC 2.3.1.39). Catalysed by [acyl-carrier-protein] S-malonyltransferase: fabD (PXT33_006230).
* Acyl-[acyl-carrier protein] + Malonyl-[acyl-carrier protein] => 3-Oxoacyl-[acyl-carrier protein]. Acyl-[acyl-carrier protein] + Malonyl-[acyl-carrier protein] <=> 3-Oxoacyl-[acyl-carrier protein] + CO2 + Acyl-carrier protein (R02768, EC 2.3.1.179). Catalysed by 3-oxoacyl-[acyl-carrier-protein] synthase II: fabF.
* 3-Oxoacyl-[acyl-carrier protein] <=> (3R)-3-Hydroxyacyl-[acyl-carrier protein]. (3R)-3-Hydroxyacyl-[acyl-carrier protein] + NADP+ <=> 3-Oxoacyl-[acyl-carrier protein] + NADPH + H+ (R02767, EC 1.1.1.100). Catalysed by 3-oxoacyl-[acyl-carrier protein] reductase: fabG.
* (3R)-3-Hydroxyacyl-[acyl-carrier protein] <=> trans-2,3-Dehydroacyl-[acyl-carrier protein]. (3R)-3-Hydroxyacyl-[acyl-carrier protein] <=> trans-2,3-Dehydroacyl-[acyl-carrier protein] + H2O (R10208, EC 4.2.1.59). Catalysed by 3-hydroxyacyl-[acyl-carrier-protein] dehydratase: fabZ.
* Hexadecanoyl-[acp] + Malonyl-[acyl-carrier protein] => 3-Oxostearoyl-[acp]. Hexadecanoyl-[acp] + Malonyl-[acyl-carrier protein] <=> 3-Oxostearoyl-[acp] + Acyl-carrier protein + CO2 (R07762, EC 2.3.1.179). Catalysed by 3-oxoacyl-[acyl-carrier-protein] synthase II: fabF.
* 3-Oxostearoyl-[acp] <=> (3R)-3-Hydroxyoctadecanoyl-[acyl-carrier protein]. 3-Oxostearoyl-[acp] + NADPH + H+ <=> (3R)-3-Hydroxyoctadecanoyl-[acyl-carrier protein] + NADP+ (R07763, EC 1.1.1.100). Catalysed by 3-oxoacyl-[acyl-carrier protein] reductase: fabG.
* (3R)-3-Hydroxyoctadecanoyl-[acyl-carrier protein] <=> (2E)-Octadecenoyl-[acp]. (3R)-3-Hydroxyoctadecanoyl-[acyl-carrier protein] <=> (2E)-Octadecenoyl-[acp] + H2O (R07764, EC 2.3.1.-, 4.2.1.-). Catalysed by 3-hydroxyacyl-[acyl-carrier-protein] dehydratase: fabZ.

Modules complete in this genome
* Fatty acid biosynthesis, elongation (M00083)
